# One carbon pool by folate - Chryseobacterium cucumeris
KEGG pathway ccuc00670
Organism: Chryseobacterium cucumeris (Prokaryotes > Bacteria > Bacteroidota > Chryseobacterium)
Derived from the reference map by orthology, which does not show that the pathway is active here.
Only part of this genome's gene assignments is listed here.
Class: Metabolism > Metabolism of cofactors and vitamins

Reactions
  L-Serine + L-Homocysteine => L-Cystathionine. L-Serine + L-Homocysteine <=> L-Cystathionine + H2O (R01290, EC 4.2.1.22). Catalysed by cystathionine beta-synthase: JNG87_19890.
  5-Methyltetrahydrofolate <=> Tetrahydrofolate. 5-Methyltetrahydrofolate + L-Homocysteine <=> Tetrahydrofolate + L-Methionine (R00946, EC 2.1.1.13). Catalysed by 5-methyltetrahydrofolate--homocysteine methyltransferase: metH (JNG87_20645).
  Tetrahydrofolate <=> 5,10-Methylenetetrahydrofolate. [Protein]-S8-aminomethyldihydrolipoyllysine + Tetrahydrofolate <=> Dihydrolipoylprotein + 5,10-Methylenetetrahydrofolate + Ammonia (R04125, EC 2.1.2.10). Catalysed by glycine cleavage system T protein (aminomethyltransferase): gcvT (JNG87_10550).
  5,10-Methylenetetrahydrofolate => 5-Methyltetrahydrofolate. 5-Methyltetrahydrofolate + NAD+ <=> 5,10-Methylenetetrahydrofolate + NADH + H+ (R07168, EC 1.5.1.54). Catalysed by methylenetetrahydrofolate reductase (NADH): metF (JNG87_20640).
  5,10-Methenyltetrahydrofolate => Folinic acid. Folinic acid <=> 5,10-Methenyltetrahydrofolate + H2O (R02300, EC 2.1.2.10). Catalysed by glycine cleavage system T protein (aminomethyltransferase): gcvT.
  5,10-Methenyltetrahydrofolate => Tetrahydrofolate. 5'-Phosphoribosylglycinamide + 5,10-Methenyltetrahydrofolate + H2O <=> 5'-Phosphoribosyl-N-formylglycinamide + Tetrahydrofolate (R04326, EC 2.1.2.2). Catalysed by phosphoribosylglycinamide formyltransferase 1: purN (JNG87_10340).
  10-Formyltetrahydrofolate <=> Tetrahydrofolate. 10-Formyltetrahydrofolate + 5'-Phosphoribosylglycinamide <=> Tetrahydrofolate + 5'-Phosphoribosyl-N-formylglycinamide (R04325, EC 2.1.2.2). Catalysed by phosphoribosylglycinamide formyltransferase 1: purN.
  10-Formyltetrahydrofolate <=> Tetrahydrofolate. 10-Formyltetrahydrofolate + 1-(5'-Phosphoribosyl)-5-amino-4-imidazolecarboxamide <=> Tetrahydrofolate + 1-(5'-Phosphoribosyl)-5-formamido-4-imidazolecarboxamide (R04560, EC 2.1.2.3). Catalysed by phosphoribosylaminoimidazolecarboxamide formyltransferase / IMP cyclohydrolase: purH (JNG87_10335).

Other genes on the map
  gcvP (JNG87_11700): glycine cleavage system P protein (glycine dehydrogenase) [K00281; EC 1.4.4.2]
  lpdA (JNG87_10265): dihydrolipoyl dehydrogenase [K00382; EC 1.8.1.4]
  lpdA (JNG87_12995): dihydrolipoyl dehydrogenase [K00382; EC 1.8.1.4]
  lpdA (JNG87_15155): dihydrolipoyl dehydrogenase [K00382; EC 1.8.1.4]
  gcvH (JNG87_19575): glycine cleavage system H protein [K02437]

Modules complete in this genome
  Glycine cleavage system (M00621)
